Organism: Mus musculus (translated from human by orthology)
Evidence: text mining, prediction, high-throughput screens or automatic expansion of pathway diagrams; not curated as such by hand

Text-mined or predicted regulation:
- Cxcl12 (Stromal cell-derived factor 1) acts on [this gene product] [RLIMS-P; PMID 19584281]
- [this gene product] ([this gene product]) induces transcription of [this gene product] [ExTRI; PMID 11418189, 11781824, 12580758, 14576822, 14754635, 16322330, 18039858, 18784357, 19331143, 19520385, 20193744, 21435239, 21606911, 21763263, 22099628, 24068253]
- Esr1 (Estrogen receptor) induces transcription of [this gene product] [ExTRI, HTRIdb, PAZAR, DoRothEA confidence D; PMID 11014241, 11566442, 11781824, 14754635, 15207704, 15833885, 18593897, 20193744, 21712365, 21763263, 22820289, 23885094, 18414489]
- Ar (Androgen receptor) induces transcription of [this gene product] [GEREDB, HTRIdb, RegNetwork, TRED, DoRothEA confidence D; PMID 11371645, 20610535]
- Ahr induces transcription of [this gene product] [ExTRI; PMID 15207704]
- Arnt (Aryl hydrocarbon receptor nuclear translocator) induces transcription of [this gene product] [ExTRI; PMID 21435239]
- Creb1 (Cyclic AMP-responsive element-binding protein 1) induces transcription of [this gene product] [GEREDB; PMID 14500565]
- Hif1a (Hypoxia-inducible factor 1-alpha) induces transcription of [this gene product] [GEREDB; PMID 19303878]
- Id1 (DNA-binding protein inhibitor ID-1) induces transcription of [this gene product] [ExTRI; PMID 19217708]
- Ncoa1 (Nuclear receptor coactivator 1) induces transcription of [this gene product] [ExTRI; PMID 14500565]
- Nfatc4 (Nuclear factor of activated T-cells, cytoplasmic 4) induces transcription of [this gene product] [ExTRI, GEREDB; PMID 17194453]
- Pitx2 (Pituitary homeobox 2) induces transcription of [this gene product] [ExTRI; PMID 19639498]
- Sp1 induces transcription of [this gene product] [ExTRI; PMID 12787135]
- Spi1 (Transcription factor PU.1) induces transcription of [this gene product] [ExTRI, PAZAR, DoRothEA confidence D; PMID 11731618]
- Tbx15 (T-box transcription factor TBX15) induces transcription of [this gene product] [ExTRI; PMID 24068253]
- Transcription factors without a cited paper, each regulates transcription of [this gene product]: Cebpa, Egr1, Ets1, Fos, Foxa1, Gata2, Mitf, Sox2, Tal1, Tfap2c, Znf263 [PAZAR, DoRothEA confidence D]; Ctcf [ENCODE-proximal, HOCOMOCO, JASPAR, PAZAR, DoRothEA confidence C]
- Phosphorylation at Tyr36 by [this gene product] [REACH; PMID 33462142]
- Phosphorylation at Ser87 by Cxcl12 [RLIMS-P; PMID 19584281]
- Phosphorylation at Ser200 by Rps6ka1 [PhosphoNetworks]

Target: Esr2
Identifier: O08537
Protein name: Estrogen receptor beta